# SERPINF1
Organism: Pan troglodytes

Receptors in cell-cell communication lists:
PLXDC1: listed by ConnectomeDB2025; inferred from the human pair; PMID 25535841
PLXDC2: listed by ConnectomeDB2025; inferred from the human pair; PMID 25535841
PNPLA2: listed by ConnectomeDB2025; inferred from the human pair; PMID 18191271